Organism: Trifolium pratense
Source: PlantRegMap
Method: promoter motif matches that lie in conserved elements or pass the FunTFBS conservation filter

Targets with a functional binding site (FunTFBS) (213):
Tp57577_TGAC_v2_gene10034, Tp57577_TGAC_v2_gene1024, Tp57577_TGAC_v2_gene10389, Tp57577_TGAC_v2_gene10427, Tp57577_TGAC_v2_gene10624, Tp57577_TGAC_v2_gene11247, Tp57577_TGAC_v2_gene11248, Tp57577_TGAC_v2_gene11249, Tp57577_TGAC_v2_gene11293, Tp57577_TGAC_v2_gene1136, Tp57577_TGAC_v2_gene11581, Tp57577_TGAC_v2_gene11658, Tp57577_TGAC_v2_gene11728, Tp57577_TGAC_v2_gene11737, Tp57577_TGAC_v2_gene11838, Tp57577_TGAC_v2_gene11874, Tp57577_TGAC_v2_gene12597, Tp57577_TGAC_v2_gene12920, Tp57577_TGAC_v2_gene13089, Tp57577_TGAC_v2_gene13433, Tp57577_TGAC_v2_gene13504, Tp57577_TGAC_v2_gene13584, Tp57577_TGAC_v2_gene13652, Tp57577_TGAC_v2_gene13694, Tp57577_TGAC_v2_gene13753,
Tp57577_TGAC_v2_gene13947, Tp57577_TGAC_v2_gene13971, Tp57577_TGAC_v2_gene14051, Tp57577_TGAC_v2_gene14159, Tp57577_TGAC_v2_gene14217, Tp57577_TGAC_v2_gene14415, Tp57577_TGAC_v2_gene14531, Tp57577_TGAC_v2_gene14594, Tp57577_TGAC_v2_gene14817, Tp57577_TGAC_v2_gene15335, Tp57577_TGAC_v2_gene1544, Tp57577_TGAC_v2_gene15484, Tp57577_TGAC_v2_gene15543, Tp57577_TGAC_v2_gene15555, Tp57577_TGAC_v2_gene15668, Tp57577_TGAC_v2_gene1576, Tp57577_TGAC_v2_gene15770, Tp57577_TGAC_v2_gene15802, Tp57577_TGAC_v2_gene16617, Tp57577_TGAC_v2_gene16813, Tp57577_TGAC_v2_gene17049, Tp57577_TGAC_v2_gene17258, Tp57577_TGAC_v2_gene1727, Tp57577_TGAC_v2_gene17480, Tp57577_TGAC_v2_gene17683,
Tp57577_TGAC_v2_gene17779, Tp57577_TGAC_v2_gene17870, Tp57577_TGAC_v2_gene17896, Tp57577_TGAC_v2_gene18022, Tp57577_TGAC_v2_gene1813, Tp57577_TGAC_v2_gene18161, Tp57577_TGAC_v2_gene18405, Tp57577_TGAC_v2_gene18406, Tp57577_TGAC_v2_gene18507, Tp57577_TGAC_v2_gene18552, Tp57577_TGAC_v2_gene18556, Tp57577_TGAC_v2_gene18562, Tp57577_TGAC_v2_gene18695, Tp57577_TGAC_v2_gene18855, Tp57577_TGAC_v2_gene18868, Tp57577_TGAC_v2_gene19031, Tp57577_TGAC_v2_gene19062, Tp57577_TGAC_v2_gene19209, Tp57577_TGAC_v2_gene19223, Tp57577_TGAC_v2_gene1941, Tp57577_TGAC_v2_gene19549, Tp57577_TGAC_v2_gene1979, Tp57577_TGAC_v2_gene19799, Tp57577_TGAC_v2_gene2061, Tp57577_TGAC_v2_gene2089,
Tp57577_TGAC_v2_gene20961, Tp57577_TGAC_v2_gene20984, Tp57577_TGAC_v2_gene21287, Tp57577_TGAC_v2_gene21312, Tp57577_TGAC_v2_gene21611, Tp57577_TGAC_v2_gene21619, Tp57577_TGAC_v2_gene21747, Tp57577_TGAC_v2_gene2185, Tp57577_TGAC_v2_gene21919, Tp57577_TGAC_v2_gene22340, Tp57577_TGAC_v2_gene2240, Tp57577_TGAC_v2_gene22576, Tp57577_TGAC_v2_gene22770, Tp57577_TGAC_v2_gene22806, Tp57577_TGAC_v2_gene22866, Tp57577_TGAC_v2_gene23002, Tp57577_TGAC_v2_gene23163, Tp57577_TGAC_v2_gene23284, Tp57577_TGAC_v2_gene23385, Tp57577_TGAC_v2_gene23443, Tp57577_TGAC_v2_gene23671, Tp57577_TGAC_v2_gene23748, Tp57577_TGAC_v2_gene24058, Tp57577_TGAC_v2_gene24109, Tp57577_TGAC_v2_gene24848,
Tp57577_TGAC_v2_gene2499, Tp57577_TGAC_v2_gene25044, Tp57577_TGAC_v2_gene25056, Tp57577_TGAC_v2_gene25473, Tp57577_TGAC_v2_gene25688, Tp57577_TGAC_v2_gene25923, Tp57577_TGAC_v2_gene25967, Tp57577_TGAC_v2_gene26069, Tp57577_TGAC_v2_gene26074, Tp57577_TGAC_v2_gene26231, Tp57577_TGAC_v2_gene26394, Tp57577_TGAC_v2_gene27105, Tp57577_TGAC_v2_gene27322, Tp57577_TGAC_v2_gene2755, Tp57577_TGAC_v2_gene27732, Tp57577_TGAC_v2_gene27919, Tp57577_TGAC_v2_gene27935, Tp57577_TGAC_v2_gene27945, Tp57577_TGAC_v2_gene27971, Tp57577_TGAC_v2_gene28157, Tp57577_TGAC_v2_gene28553, Tp57577_TGAC_v2_gene28965, Tp57577_TGAC_v2_gene29171, Tp57577_TGAC_v2_gene2935, Tp57577_TGAC_v2_gene29468,
Tp57577_TGAC_v2_gene29555, Tp57577_TGAC_v2_gene29748, Tp57577_TGAC_v2_gene29764, Tp57577_TGAC_v2_gene29823, Tp57577_TGAC_v2_gene29842, Tp57577_TGAC_v2_gene30162, Tp57577_TGAC_v2_gene30165, Tp57577_TGAC_v2_gene30661, Tp57577_TGAC_v2_gene30669, Tp57577_TGAC_v2_gene30673, Tp57577_TGAC_v2_gene31111, Tp57577_TGAC_v2_gene31300, Tp57577_TGAC_v2_gene3168, Tp57577_TGAC_v2_gene31759, Tp57577_TGAC_v2_gene31850, Tp57577_TGAC_v2_gene31904, Tp57577_TGAC_v2_gene32136, Tp57577_TGAC_v2_gene32335, Tp57577_TGAC_v2_gene32436, Tp57577_TGAC_v2_gene32564, Tp57577_TGAC_v2_gene3286, Tp57577_TGAC_v2_gene33578, Tp57577_TGAC_v2_gene33648, Tp57577_TGAC_v2_gene3370, Tp57577_TGAC_v2_gene33867,
Tp57577_TGAC_v2_gene3462, Tp57577_TGAC_v2_gene34646, Tp57577_TGAC_v2_gene34718, Tp57577_TGAC_v2_gene35204, Tp57577_TGAC_v2_gene35533, Tp57577_TGAC_v2_gene35678, Tp57577_TGAC_v2_gene35753, Tp57577_TGAC_v2_gene36399, Tp57577_TGAC_v2_gene3658, Tp57577_TGAC_v2_gene36696, Tp57577_TGAC_v2_gene36728, Tp57577_TGAC_v2_gene36731, Tp57577_TGAC_v2_gene36963, Tp57577_TGAC_v2_gene36983, Tp57577_TGAC_v2_gene37089, Tp57577_TGAC_v2_gene37143, Tp57577_TGAC_v2_gene37153, Tp57577_TGAC_v2_gene37174, Tp57577_TGAC_v2_gene37606, Tp57577_TGAC_v2_gene37788, Tp57577_TGAC_v2_gene37865, Tp57577_TGAC_v2_gene37944, Tp57577_TGAC_v2_gene38108, Tp57577_TGAC_v2_gene38148, Tp57577_TGAC_v2_gene38742,
Tp57577_TGAC_v2_gene38932, Tp57577_TGAC_v2_gene40282, Tp57577_TGAC_v2_gene40355, Tp57577_TGAC_v2_gene4055, Tp57577_TGAC_v2_gene410, Tp57577_TGAC_v2_gene4317, Tp57577_TGAC_v2_gene4607, Tp57577_TGAC_v2_gene4608, Tp57577_TGAC_v2_gene4672, Tp57577_TGAC_v2_gene4742, Tp57577_TGAC_v2_gene4877, Tp57577_TGAC_v2_gene5282, Tp57577_TGAC_v2_gene5412, Tp57577_TGAC_v2_gene5612, Tp57577_TGAC_v2_gene5645, Tp57577_TGAC_v2_gene5678, Tp57577_TGAC_v2_gene5800, Tp57577_TGAC_v2_gene5962, Tp57577_TGAC_v2_gene6029, Tp57577_TGAC_v2_gene6163, Tp57577_TGAC_v2_gene6211, Tp57577_TGAC_v2_gene6365, Tp57577_TGAC_v2_gene6490, Tp57577_TGAC_v2_gene6550, Tp57577_TGAC_v2_gene6869,
Tp57577_TGAC_v2_gene6948, Tp57577_TGAC_v2_gene710, Tp57577_TGAC_v2_gene711, Tp57577_TGAC_v2_gene7587, Tp57577_TGAC_v2_gene7812, Tp57577_TGAC_v2_gene8081, Tp57577_TGAC_v2_gene8194, Tp57577_TGAC_v2_gene8627, Tp57577_TGAC_v2_gene9116, Tp57577_TGAC_v2_gene9264, Tp57577_TGAC_v2_gene9348, Tp57577_TGAC_v2_gene9552, Tp57577_TGAC_v2_gene9621

Targets with a motif in a conserved element (249):
Tp57577_TGAC_v2_gene10217, Tp57577_TGAC_v2_gene10330, Tp57577_TGAC_v2_gene10656, Tp57577_TGAC_v2_gene10708, Tp57577_TGAC_v2_gene11257, Tp57577_TGAC_v2_gene11275, Tp57577_TGAC_v2_gene11600, Tp57577_TGAC_v2_gene11693, Tp57577_TGAC_v2_gene11942, Tp57577_TGAC_v2_gene12051, Tp57577_TGAC_v2_gene12172, Tp57577_TGAC_v2_gene12786, Tp57577_TGAC_v2_gene12905, Tp57577_TGAC_v2_gene12932, Tp57577_TGAC_v2_gene12965, Tp57577_TGAC_v2_gene13312, Tp57577_TGAC_v2_gene13394, Tp57577_TGAC_v2_gene13406, Tp57577_TGAC_v2_gene13501, Tp57577_TGAC_v2_gene13698, Tp57577_TGAC_v2_gene14001, Tp57577_TGAC_v2_gene14111, Tp57577_TGAC_v2_gene14171, Tp57577_TGAC_v2_gene1418, Tp57577_TGAC_v2_gene1446,
Tp57577_TGAC_v2_gene14501, Tp57577_TGAC_v2_gene14749, Tp57577_TGAC_v2_gene14875, Tp57577_TGAC_v2_gene15274, Tp57577_TGAC_v2_gene15619, Tp57577_TGAC_v2_gene15928, Tp57577_TGAC_v2_gene16202, Tp57577_TGAC_v2_gene16206, Tp57577_TGAC_v2_gene16259, Tp57577_TGAC_v2_gene16261, Tp57577_TGAC_v2_gene16357, Tp57577_TGAC_v2_gene16630, Tp57577_TGAC_v2_gene16717, Tp57577_TGAC_v2_gene16879, Tp57577_TGAC_v2_gene16895, Tp57577_TGAC_v2_gene16932, Tp57577_TGAC_v2_gene16953, Tp57577_TGAC_v2_gene17210, Tp57577_TGAC_v2_gene17259, Tp57577_TGAC_v2_gene17287, Tp57577_TGAC_v2_gene17397, Tp57577_TGAC_v2_gene17429, Tp57577_TGAC_v2_gene1778, Tp57577_TGAC_v2_gene1779, Tp57577_TGAC_v2_gene17809,
Tp57577_TGAC_v2_gene1788, Tp57577_TGAC_v2_gene17904, Tp57577_TGAC_v2_gene18113, Tp57577_TGAC_v2_gene18132, Tp57577_TGAC_v2_gene18217, Tp57577_TGAC_v2_gene1857, Tp57577_TGAC_v2_gene18615, Tp57577_TGAC_v2_gene18719, Tp57577_TGAC_v2_gene18731, Tp57577_TGAC_v2_gene19280, Tp57577_TGAC_v2_gene19720, Tp57577_TGAC_v2_gene19810, Tp57577_TGAC_v2_gene20040, Tp57577_TGAC_v2_gene20170, Tp57577_TGAC_v2_gene2026, Tp57577_TGAC_v2_gene2067, Tp57577_TGAC_v2_gene20986, Tp57577_TGAC_v2_gene20987, Tp57577_TGAC_v2_gene21001, Tp57577_TGAC_v2_gene21005, Tp57577_TGAC_v2_gene21136, Tp57577_TGAC_v2_gene21163, Tp57577_TGAC_v2_gene21357, Tp57577_TGAC_v2_gene21362, Tp57577_TGAC_v2_gene21579,
Tp57577_TGAC_v2_gene21603, Tp57577_TGAC_v2_gene21957, Tp57577_TGAC_v2_gene22093, Tp57577_TGAC_v2_gene22304, Tp57577_TGAC_v2_gene2265, Tp57577_TGAC_v2_gene22664, Tp57577_TGAC_v2_gene22743, Tp57577_TGAC_v2_gene23282, Tp57577_TGAC_v2_gene23320, Tp57577_TGAC_v2_gene23404, Tp57577_TGAC_v2_gene23491, Tp57577_TGAC_v2_gene23555, Tp57577_TGAC_v2_gene23684, Tp57577_TGAC_v2_gene23871, Tp57577_TGAC_v2_gene24003, Tp57577_TGAC_v2_gene2408, Tp57577_TGAC_v2_gene24098, Tp57577_TGAC_v2_gene24113, Tp57577_TGAC_v2_gene24174, Tp57577_TGAC_v2_gene24189, Tp57577_TGAC_v2_gene2445, Tp57577_TGAC_v2_gene24486, Tp57577_TGAC_v2_gene24539, Tp57577_TGAC_v2_gene25015, Tp57577_TGAC_v2_gene25035,
Tp57577_TGAC_v2_gene25069, Tp57577_TGAC_v2_gene25089, Tp57577_TGAC_v2_gene25404, Tp57577_TGAC_v2_gene25444, Tp57577_TGAC_v2_gene2551, Tp57577_TGAC_v2_gene25518, Tp57577_TGAC_v2_gene25869, Tp57577_TGAC_v2_gene26140, Tp57577_TGAC_v2_gene26161, Tp57577_TGAC_v2_gene26276, Tp57577_TGAC_v2_gene2629, Tp57577_TGAC_v2_gene2638, Tp57577_TGAC_v2_gene26413, Tp57577_TGAC_v2_gene26537, Tp57577_TGAC_v2_gene2654, Tp57577_TGAC_v2_gene26639, Tp57577_TGAC_v2_gene26645, Tp57577_TGAC_v2_gene26678, Tp57577_TGAC_v2_gene26953, Tp57577_TGAC_v2_gene26962, Tp57577_TGAC_v2_gene27249, Tp57577_TGAC_v2_gene27251, Tp57577_TGAC_v2_gene27325, Tp57577_TGAC_v2_gene27331, Tp57577_TGAC_v2_gene27335,
Tp57577_TGAC_v2_gene28118, Tp57577_TGAC_v2_gene28155, Tp57577_TGAC_v2_gene28249, Tp57577_TGAC_v2_gene28276, Tp57577_TGAC_v2_gene28279, Tp57577_TGAC_v2_gene2842, Tp57577_TGAC_v2_gene28435, Tp57577_TGAC_v2_gene28552, Tp57577_TGAC_v2_gene28674, Tp57577_TGAC_v2_gene29065, Tp57577_TGAC_v2_gene29177, Tp57577_TGAC_v2_gene29351, Tp57577_TGAC_v2_gene29432, Tp57577_TGAC_v2_gene2969, Tp57577_TGAC_v2_gene29706, Tp57577_TGAC_v2_gene30002, Tp57577_TGAC_v2_gene30290, Tp57577_TGAC_v2_gene30395, Tp57577_TGAC_v2_gene3042, Tp57577_TGAC_v2_gene30480, Tp57577_TGAC_v2_gene3053, Tp57577_TGAC_v2_gene30543, Tp57577_TGAC_v2_gene3057, Tp57577_TGAC_v2_gene30584, Tp57577_TGAC_v2_gene30859,
Tp57577_TGAC_v2_gene30943, Tp57577_TGAC_v2_gene3122, Tp57577_TGAC_v2_gene31296, Tp57577_TGAC_v2_gene31474, Tp57577_TGAC_v2_gene31540, Tp57577_TGAC_v2_gene31969, Tp57577_TGAC_v2_gene32099, Tp57577_TGAC_v2_gene32110, Tp57577_TGAC_v2_gene32210, Tp57577_TGAC_v2_gene32351, Tp57577_TGAC_v2_gene32534, Tp57577_TGAC_v2_gene32672, Tp57577_TGAC_v2_gene32694, Tp57577_TGAC_v2_gene32848, Tp57577_TGAC_v2_gene33124, Tp57577_TGAC_v2_gene33224, Tp57577_TGAC_v2_gene33341, Tp57577_TGAC_v2_gene33615, Tp57577_TGAC_v2_gene33671, Tp57577_TGAC_v2_gene3373, Tp57577_TGAC_v2_gene33870, Tp57577_TGAC_v2_gene33911, Tp57577_TGAC_v2_gene33943, Tp57577_TGAC_v2_gene33950, Tp57577_TGAC_v2_gene33977,
Tp57577_TGAC_v2_gene34145, Tp57577_TGAC_v2_gene34153, Tp57577_TGAC_v2_gene35269, Tp57577_TGAC_v2_gene35381, Tp57577_TGAC_v2_gene35960, Tp57577_TGAC_v2_gene36037, Tp57577_TGAC_v2_gene37166, Tp57577_TGAC_v2_gene37230, Tp57577_TGAC_v2_gene37241, Tp57577_TGAC_v2_gene37496, Tp57577_TGAC_v2_gene37503, Tp57577_TGAC_v2_gene37532, Tp57577_TGAC_v2_gene3765, Tp57577_TGAC_v2_gene37939, Tp57577_TGAC_v2_gene38023, Tp57577_TGAC_v2_gene3825, Tp57577_TGAC_v2_gene38262, Tp57577_TGAC_v2_gene38339, Tp57577_TGAC_v2_gene38544, Tp57577_TGAC_v2_gene38641, Tp57577_TGAC_v2_gene38729, Tp57577_TGAC_v2_gene38895, Tp57577_TGAC_v2_gene39188, Tp57577_TGAC_v2_gene39243, Tp57577_TGAC_v2_gene39567,
Tp57577_TGAC_v2_gene39572, Tp57577_TGAC_v2_gene40297, Tp57577_TGAC_v2_gene4031, Tp57577_TGAC_v2_gene4758, Tp57577_TGAC_v2_gene4786, Tp57577_TGAC_v2_gene4797, Tp57577_TGAC_v2_gene4873, Tp57577_TGAC_v2_gene4904, Tp57577_TGAC_v2_gene4971, Tp57577_TGAC_v2_gene5075, Tp57577_TGAC_v2_gene5270, Tp57577_TGAC_v2_gene5532, Tp57577_TGAC_v2_gene5760, Tp57577_TGAC_v2_gene5871, Tp57577_TGAC_v2_gene5874, Tp57577_TGAC_v2_gene5900, Tp57577_TGAC_v2_gene5992, Tp57577_TGAC_v2_gene6051, Tp57577_TGAC_v2_gene6109, Tp57577_TGAC_v2_gene6290, Tp57577_TGAC_v2_gene6467, Tp57577_TGAC_v2_gene6532, Tp57577_TGAC_v2_gene6582, Tp57577_TGAC_v2_gene6597, Tp57577_TGAC_v2_gene6603,
Tp57577_TGAC_v2_gene6610, Tp57577_TGAC_v2_gene6747, Tp57577_TGAC_v2_gene6776, Tp57577_TGAC_v2_gene6823, Tp57577_TGAC_v2_gene6909, Tp57577_TGAC_v2_gene6913, Tp57577_TGAC_v2_gene6917, Tp57577_TGAC_v2_gene6923, Tp57577_TGAC_v2_gene7542, Tp57577_TGAC_v2_gene7642, Tp57577_TGAC_v2_gene7746, Tp57577_TGAC_v2_gene790, Tp57577_TGAC_v2_gene792, Tp57577_TGAC_v2_gene8243, Tp57577_TGAC_v2_gene8391, Tp57577_TGAC_v2_gene8404, Tp57577_TGAC_v2_gene8473, Tp57577_TGAC_v2_gene8592, Tp57577_TGAC_v2_gene8732, Tp57577_TGAC_v2_gene8763, Tp57577_TGAC_v2_gene8819, Tp57577_TGAC_v2_gene9453, Tp57577_TGAC_v2_gene9721, Tp57577_TGAC_v2_gene9778

Regulon: Tp57577_TGAC_v2_gene14631 targets
